Aeromonas_bestiarum_S12_bc12_testmultiplegenomes (TheMEMOLab/SalmonMicrobialGenomeAtlas_SMGA), a genome-scale metabolic model of Aeromonas bestiarum: subsystems with one or two reactions

Aminobenzoate degradation
- 4-nitrophenyl phosphate(2-) + Water => proton + hydrogenphosphate + 4-Hydroxynitrobenzene, p-Nitrophenol in the cytosol. 4-Nitrophenyl phosphate phosphohydrolase, encoded by Aeromonas_bestiarum_S12_bc12__testmultiplegenomes.RAST.CDS.1469 or Aeromonas_bestiarum_S12_bc12__testmultiplegenomes.RAST.CDS.1470.

Tetrahydrobiopterin metabolism
- GTP + Water => 7,8-dihydroneopterin 3-triphosphate(4-) + Formate + proton in the cytosol. GTP Cyclohydrolase I (EC 3.5.4.16), encoded by Aeromonas_bestiarum_S12_bc12__testmultiplegenomes.RAST.CDS.2733.
- 4a-hydroxytetrahydrobiopterin => 6,7-dihydrobiopterin + Water in the cytosol. Tetrahydrobiopterin-4A-Carbinolamine Dehydratase, encoded by Aeromonas_bestiarum_S12_bc12__testmultiplegenomes.RAST.CDS.1848 or Aeromonas_bestiarum_S12_bc12__testmultiplegenomes.RAST.CDS.1847.

Miscellaneous
- Carbon dioxide + Water <=> proton + Bicarbonate in the cytosol. Carboxylic Acid Dissociation, encoded by Aeromonas_bestiarum_S12_bc12__testmultiplegenomes.RAST.CDS.4125 or Aeromonas_bestiarum_S12_bc12__testmultiplegenomes.RAST.CDS.854.

Inorganic ion metabolism
- Mercury + Nicotinamide adenine dinucleotide phosphate <=> proton + Hg2+ + Nicotinamide adenine dinucleotide phosphate - reduced in the cytosol. Hg:NADP+ oxidoreductase, encoded by Aeromonas_bestiarum_S12_bc12__testmultiplegenomes.RAST.CDS.2794.

Geraniol degradation
- 3-Hydroxy-3-(4-methylpent-3-en-1-yl)glutaryl-CoA <=> 7-Methyl-3-oxo-6-octenoyl-CoA + Acetate in the cytosol. 3-hydroxy-3-(4-methylpent-3-en-1-yl)glutaryl-CoA acetate-lyase, encoded by Aeromonas_bestiarum_S12_bc12__testmultiplegenomes.RAST.CDS.2344.

Biosynthesis of siderophore group nonribosomal peptides
- Water + Isochorismate => 2,3-Dihydro-2,3-dihydroxybenzoate + Pyruvate in the cytosol. isochorismatase (EC 3.3.2.1), encoded by Aeromonas_bestiarum_S12_bc12__testmultiplegenomes.RAST.CDS.2416 or (Aeromonas_bestiarum_S12_bc12__testmultiplegenomes.RAST.CDS.1019 or Aeromonas_bestiarum_S12_bc12__testmultiplegenomes.RAST.CDS.3493 or Aeromonas_bestiarum_S12_bc12__testmultiplegenomes.RAST.CDS.1637).

Benzoate degradation
- 5-Oxo-4,5-dihydrofuran-2-acetate + Water => 3-Oxoadipate + proton in the cytosol. 3-oxoadipate enol-lactone hydrolase (EC 3.1.1.24), encoded by Aeromonas_bestiarum_S12_bc12__testmultiplegenomes.RAST.CDS.2653 or Aeromonas_bestiarum_S12_bc12__testmultiplegenomes.RAST.CDS.2740 or Aeromonas_bestiarum_S12_bc12__testmultiplegenomes.RAST.CDS.1543.

Histone phosphorylation
- proton + Protein N-pros-phosphohistidine + L-Sorbose <=> Protein histidine + L-Sorbose 1-phosphate in the cytosol. Protein-N(pai)-phosphohistidine:sugar N(pai)-phosphotransferase, encoded by Aeromonas_bestiarum_S12_bc12__testmultiplegenomes.RAST.CDS.2951.
- galactitol + Protein N-pros-phosphohistidine <=> Galactitol 1-phosphate + Protein histidine in the cytosol. Protein-N(pai)-phosphohistidine:sugar N(pai)-phosphotransferase, encoded by Aeromonas_bestiarum_S12_bc12__testmultiplegenomes.RAST.CDS.4331 or Aeromonas_bestiarum_S12_bc12__testmultiplegenomes.RAST.CDS.4330.

Others
- Nicotinamide adenine dinucleotide phosphate + Protein dithiol <=> proton + Nicotinamide adenine dinucleotide phosphate - reduced + Protein disulfide in the cytosol. NADPH protein-disulfide oxidoreductase, encoded by Aeromonas_bestiarum_S12_bc12__testmultiplegenomes.RAST.CDS.3677.
- Water + Peptide-L-methionine + Oxidized thioredoxin <=> Peptide-L-methionine (R)-S-oxide + Reduced thioredoxin in the cytosol. Peptide-methionine thioredoxin-disulfide S-oxidoreductase, encoded by Aeromonas_bestiarum_S12_bc12__testmultiplegenomes.RAST.CDS.621.

Lipoate metabolism
- ATP + Lipoate <=> lipoyl-AMP(1-) + Diphosphate in the cytosol. RE1944 (EC 2.7.7.63, 6.3.1.20), encoded by Aeromonas_bestiarum_S12_bc12__testmultiplegenomes.RAST.CDS.1293 or Aeromonas_bestiarum_S12_bc12__testmultiplegenomes.RAST.CDS.3129.

Selenoamino acid metabolism
- ATP + Water + selenomethionine => hydrogenphosphate + Diphosphate + Se-Adenosylselenomethionine in the cytosol. Selenomethionine Adenosyltransferase (EC 2.5.1.6), encoded by Aeromonas_bestiarum_S12_bc12__testmultiplegenomes.RAST.CDS.1131.
- ATP + Water + Selenide => AMP + hydrogenphosphate + Selenophosphate in the cytosol. Selenophosphate Synthase (EC 2.7.9.3), encoded by Aeromonas_bestiarum_S12_bc12__testmultiplegenomes.RAST.CDS.2181.

Plant polysaccharide degradation
- Water + Sucrose => D-Fructose + D-glucose in the cytosol. sucrose hydrolyzing enzyme (EC 2.4.1.10, 2.4.1.4, 2.4.1.9), encoded by Aeromonas_bestiarum_S12_bc12__testmultiplegenomes.RAST.CDS.1285.